# Degradation of flavonoids - Pantoea eucalypti
KEGG pathway pey00946
Organism: Pantoea eucalypti (Prokaryotes > Bacteria > Enterobacteria > Pantoea)
The steps and any description are KEGG's general ones. This genome's genes are matched to them by orthology.
Class: Metabolism > Biosynthesis of other secondary metabolites

[Reactions]
  Daidzin => Daidzein. Daidzin + H2O <=> Daidzein + beta-D-Glucose (R13051, EC 3.2.1.21). Catalysed by beta-glucosidase: bglX (EE896_13430).
  Genistin => Genistein. Genistin + H2O <=> Genistein + beta-D-Glucose (R13052, EC 3.2.1.21). Catalysed by beta-glucosidase: bglX.
  Isoquercitrin => Quercetin. Isoquercitrin + H2O <=> Quercetin + beta-D-Glucose (R13065, EC 3.2.1.21). Catalysed by beta-glucosidase: bglX.
  Naringenin 7-O-beta-D-glucoside => Naringenin. Naringenin 7-O-beta-D-glucoside + H2O <=> Naringenin + beta-D-Glucose (R13081, EC 3.2.1.21). Catalysed by beta-glucosidase: bglX.
